Lipoprotein biosynthesis (N-acyl transfer) in Pseudonocardia alni

Class: Protein modification. Proteins placed by automatic annotation (unreviewed entries).

Member: apolipoprotein N-acyltransferase (EC 2.3.1.269). Genes: lnt (HDA37_002729, A0A852W6P3), lnt (HDA37_005851, A0A852W8H0)
  N-terminal S-1,2-diacyl-sn-glyceryl-L-cysteinyl-[lipoprotein] + a glycerophospholipid = N-acyl-S-1,2-diacyl-sn-glyceryl-L-cysteinyl-[lipoprotein] + a 2-acyl-sn-glycero-3-phospholipid + H(+) [RHEA:48228]
